One subsystem of AGORA2 Lactobacillus antri DSM 16041, a genome-scale metabolic model of Lactobacillus antri DSM 16041, version 2.01: 14 reactions and 5 genes.
Reactions are grouped by the subsystem they have in other AGORA2 strains.

1. 1,4-beta-D-Glucan glucohydrolase, EC 3.2.1.21
   cellobiose + Water → 2 D-glucose  (cytoplasm)
   Genes: 525309.3.peg.392
   MetaNetX MNXR6106

2. beta-glucosidase (methyl-alpha-D-glucoside), EC 3.2.1.21
   Water + alpha-Methyl-D-glucoside ⇌ D-glucose + methanol  (cytoplasm)
   Genes: 525309.3.peg.392
   MetaNetX MNXR94312

3. beta-glucosidase, EC 3.2.1.21
   Water + beta-Methylglucoside ⇌ D-glucose + methanol  (cytoplasm)
   Genes: 525309.3.peg.392
   MetaNetX MNXR94313

4. Maltose phosphorylase, EC 2.4.1.8
   Maltose + hydrogenphosphate ⇌ beta D-Glucose 1-phosphate + D-glucose  (cytoplasm)
   Genes: 525309.3.peg.1173
   MetaNetX MNXR93724

5. alpha,alpha-Trehalose:orthophosphate beta-D-glucosyltransferase, EC 2.4.1.64
   hydrogenphosphate + Trehalose ⇌ beta D-Glucose 1-phosphate + D-glucose  (cytoplasm)
   Genes: 525309.3.peg.1173
   MetaNetX MNXR93767

6. Maltodextrin glucosidase (dextrin), EC 3.2.1.20
   Dextrin + 5 Water → 6 D-glucose  (cytoplasm)
   Genes: 525309.3.peg.52
   MetaNetX MNXR94314

7. beta-fructofuranosidase, EC 3.2.1.26
   Water + Sucrose 6-phosphate → D-Fructose + D-Glucose 6-phosphate  (cytoplasm)
   Genes: 525309.3.peg.758
   MetaNetX MNXR82862

8. Isomaltose 6-alpha-D-glucanohydrolase, EC 3.2.1.10
   Water + Isomaltose, Brachiose → 2 D-glucose  (cytoplasm)
   Genes: 525309.3.peg.52
   MetaNetX MNXR93734

9. Maltodextrin glucosidase (maltoheptaose), EC 3.2.1.1
   Water + maltoheptaose → D-glucose + Maltohexaose  (cytoplasm)
   Genes: 525309.3.peg.52
   MetaNetX MNXR94230

10. Maltodextrin glucosidase (maltohexaose), EC 3.2.1.1
   Water + Maltohexaose → D-glucose + maltopentaose  (cytoplasm)
   Genes: 525309.3.peg.52
   MetaNetX MNXR94229

11. Maltodextrin glucosidase (maltopentaose), EC 3.2.1.1
   Water + maltopentaose → D-glucose + Maltotetraose  (cytoplasm)
   Genes: 525309.3.peg.52
   MetaNetX MNXR93798

12. Maltodextrin glucosidase (maltotetraose), EC 3.2.1.1
   Water + Maltotetraose → D-glucose + maltotriose  (cytoplasm)
   Genes: 525309.3.peg.52
   MetaNetX MNXR94228

13. Maltodextrin Glucosidase (Maltotriose), EC 3.2.1.20
   Water + maltotriose → D-glucose + Maltose  (cytoplasm)
   Genes: 525309.3.peg.52
   MetaNetX MNXR101619

14. Alpha-Glucosidase, EC 3.2.1.20
   Water + Maltose → 2 D-glucose  (cytoplasm)
   Genes: 525309.3.peg.49 and 525309.3.peg.52
   KEGG R00028; MetaNetX MNXR101350

Subsystem: Starch and sucrose metabolism